Pathway: Histidine metabolism - Asticcacaulis sp. ZE23SCel15
KEGG pathway asti00340
Organism: Asticcacaulis sp. ZE23SCel15 (Prokaryotes > Bacteria > Alphaproteobacteria > Asticcacaulis)
Genes are placed on KEGG's reference pathway by orthology. The organism may not use every step.
Class: Metabolism > Amino acid metabolism

Histidine biosynthesis, PRPP => histidine (module M00026, complete in this genome)
(1) 5-Phospho-alpha-D-ribose 1-diphosphate <=> 1-(5-Phospho-D-ribosyl)-ATP. 1-(5-Phospho-D-ribosyl)-ATP + Diphosphate <=> ATP + 5-Phospho-alpha-D-ribose 1-diphosphate (R01071, EC 2.4.2.17). Catalysed by ATP phosphoribosyltransferase: hisG (Q1W73_09390).
(2) 1-(5-Phospho-D-ribosyl)-ATP => Phosphoribosyl-AMP. 1-(5-Phospho-D-ribosyl)-ATP + H2O <=> Phosphoribosyl-AMP + Diphosphate (R04035, EC 3.6.1.31). Catalysed by phosphoribosyl-AMP cyclohydrolase / phosphoribosyl-ATP pyrophosphohydrolase: hisIE (Q1W73_09360).
(3) Phosphoribosyl-AMP => 5-(5-Phospho-D-ribosylaminoformimino)-1-(5-phosphoribosyl)-imidazole-4-carboxamide. Phosphoribosyl-AMP + H2O <=> 5-(5-Phospho-D-ribosylaminoformimino)-1-(5-phosphoribosyl)-imidazole-4-carboxamide (R04037, EC 3.5.4.19). Catalysed by phosphoribosyl-AMP cyclohydrolase / phosphoribosyl-ATP pyrophosphohydrolase: hisIE.
(4) 5-(5-Phospho-D-ribosylaminoformimino)-1-(5-phosphoribosyl)-imidazole-4-carboxamide <=> N-(5'-Phospho-D-1'-ribulosylformimino)-5-amino-1-(5''-phospho-D-ribosyl)-4-imidazolecarboxamide (R04640, EC 5.3.1.16). Catalysed by phosphoribosylformimino-5-aminoimidazole carboxamide ribotide isomerase: hisA (Q1W73_09370).
(5) N-(5'-Phospho-D-1'-ribulosylformimino)-5-amino-1-(5''-phospho-D-ribosyl)-4-imidazolecarboxamide => D-erythro-1-(Imidazol-4-yl)glycerol 3-phosphate. N-(5'-Phospho-D-1'-ribulosylformimino)-5-amino-1-(5''-phospho-D-ribosyl)-4-imidazolecarboxamide + L-Glutamine <=> D-erythro-1-(Imidazol-4-yl)glycerol 3-phosphate + 1-(5'-Phosphoribosyl)-5-amino-4-imidazolecarboxamide + L-Glutamate (R04558, EC 4.3.2.10). Catalysed by imidazole glycerol-phosphate synthase subunit HisF: hisF (Q1W73_09365); imidazole glycerol-phosphate synthase subunit HisH: hisH (Q1W73_09375).
(6) D-erythro-1-(Imidazol-4-yl)glycerol 3-phosphate => 3-(Imidazol-4-yl)-2-oxopropyl phosphate. D-erythro-1-(Imidazol-4-yl)glycerol 3-phosphate <=> 3-(Imidazol-4-yl)-2-oxopropyl phosphate + H2O (R03457, EC 4.2.1.19). Catalysed by imidazoleglycerol-phosphate dehydratase / histidinol-phosphatase: hisB (Q1W73_09380).
(7) 3-(Imidazol-4-yl)-2-oxopropyl phosphate <=> L-Histidinol phosphate. L-Histidinol phosphate + 2-Oxoglutarate <=> 3-(Imidazol-4-yl)-2-oxopropyl phosphate + L-Glutamate (R03243, EC 2.6.1.9). Catalysed by histidinol-phosphate aminotransferase: Q1W73_07070, hisC (Q1W73_07675).
(8) L-Histidinol phosphate => L-Histidinol. L-Histidinol phosphate + H2O <=> L-Histidinol + Orthophosphate (R03013, EC 3.1.3.15). Catalysed by imidazoleglycerol-phosphate dehydratase / histidinol-phosphatase: hisB.
(9) L-Histidinol => L-Histidinal. L-Histidinol + NAD+ <=> L-Histidinal + NADH + H+ (R03012, EC 1.1.1.23). Catalysed by histidinol dehydrogenase: hisD (Q1W73_09385).
(10) L-Histidinal => L-Histidine. L-Histidinal + H2O + NAD+ <=> L-Histidine + NADH + H+ (R01163, EC 1.1.1.23). Catalysed by histidinol dehydrogenase: hisD.

Histidine degradation, histidine => N-formiminoglutamate => glutamate (module M00045, complete in this genome)
(1) L-Histidine => Urocanate. L-Histidine <=> Urocanate + Ammonia (R01168, EC 4.3.1.3). Catalysed by histidine ammonia-lyase: hutH (Q1W73_10130).
(2) Urocanate => 4-Imidazolone-5-propanoate. 4-Imidazolone-5-propanoate <=> Urocanate + H2O (R02914, EC 4.2.1.49). Catalysed by urocanate hydratase: hutU (Q1W73_10140).
(3) 4-Imidazolone-5-propanoate => N-Formimino-L-glutamate. 4-Imidazolone-5-propanoate + H2O <=> N-Formimino-L-glutamate (R02288, EC 3.5.2.7). Catalysed by imidazolonepropionase: hutI (Q1W73_10125).
(4) N-Formimino-L-glutamate => N-Formyl-L-glutamate. N-Formimino-L-glutamate + H2O <=> N-Formyl-L-glutamate + Ammonia (R02286, EC 3.5.3.13). Catalysed by formimidoylglutamate deiminase: Q1W73_10120.
(5) N-Formyl-L-glutamate => L-Glutamate. N-Formyl-L-glutamate + H2O <=> Formate + L-Glutamate (R00525, EC 3.5.1.68). Catalysed by N-formylglutamate deformylase: hutG (Q1W73_10135), hutG (Q1W73_14820).

Further reactions
* L-Glutamate + L-Cysteine => gamma-L-Glutamyl-L-cysteine. ATP + L-Glutamate + L-Cysteine <=> ADP + Orthophosphate + gamma-L-Glutamyl-L-cysteine (R00894, EC 6.3.2.2). Catalysed by glutamate---cysteine ligase: Q1W73_14735.

Modules complete in this genome
* Histidine biosynthesis, PRPP => histidine (M00026)
* Histidine degradation, histidine => N-formiminoglutamate => glutamate (M00045)
